Cell cycle organisation > DNA replication > elongation
Cenchrus purpureus, MapMan bin assignment (PLAZA 5.0)

Identifier: 13.2.3
Parent bin: Cell cycle organisation > DNA replication
Child terms with annotated genes: Cell cycle organisation > DNA replication > elongation > DNA polymerase alpha complex (10); Cell cycle organisation > DNA replication > elongation > DNA polymerase delta complex (13); Cell cycle organisation > DNA replication > elongation > DNA polymerase epsilon complex (5); Cell cycle organisation > DNA replication > elongation > DNA-tracking platform (19); Cell cycle organisation > DNA replication > elongation > single-stranded-DNA binding RPA complex (23)

Cell cycle organisation > DNA replication > elongation > DNA polymerase alpha complex (10):
- GWHGAORA004954
- GWHGAORA005028
- GWHGAORA023261
- GWHGAORA030793
- GWHGAORA039889
- GWHGAORA045567
- GWHGAORA057524
- GWHGAORA057525
- GWHGAORA061426
- GWHGAORA062137

Cell cycle organisation > DNA replication > elongation > DNA polymerase delta complex (13):
GWHGAORA007530, GWHGAORA011085, GWHGAORA013007, GWHGAORA013029, GWHGAORA026076, GWHGAORA034023, GWHGAORA035938, GWHGAORA037209, GWHGAORA040869, GWHGAORA042635, GWHGAORA042641, GWHGAORA048279, GWHGAORA054261

Cell cycle organisation > DNA replication > elongation > DNA polymerase epsilon complex (5):
- GWHGAORA008763
- GWHGAORA023796
- GWHGAORA047529
- GWHGAORA024839
- GWHGAORA059227

Cell cycle organisation > DNA replication > elongation > DNA-tracking platform (19):
GWHGAORA001406 GWHGAORA001551 GWHGAORA005242 GWHGAORA005286 GWHGAORA006143 GWHGAORA014560 GWHGAORA019960 GWHGAORA021806 GWHGAORA025449 GWHGAORA028712 GWHGAORA040359 GWHGAORA049554 GWHGAORA049732 GWHGAORA050633 GWHGAORA060908 GWHGAORA060969 GWHGAORA062716 GWHGAORA063935 GWHGAORA063993

Cell cycle organisation > DNA replication > elongation > single-stranded-DNA binding RPA complex (23):
GWHGAORA061340, GWHGAORA057475, GWHGAORA059958, GWHGAORA057489, GWHGAORA043866, GWHGAORA039633, GWHGAORA025888, GWHGAORA025499, GWHGAORA025457, GWHGAORA060977, GWHGAORA065210, GWHGAORA005427, GWHGAORA004663, GWHGAORA041819, GWHGAORA040144, GWHGAORA023763, GWHGAORA033154, GWHGAORA039671, GWHGAORA026726, GWHGAORA011747, GWHGAORA055057, GWHGAORA042576, GWHGAORA029007
